Phosphatidylglycerol biosynthesis in Tepidimonas aquatica

Class: Phospholipid metabolism. Proteins placed by automatic annotation (unreviewed entries).

Sub-pathway: phosphatidylglycerol from CDP-diacylglycerol
Step 2 of 2: phosphatidylglycerophosphatase (EC 3.1.3.27). Genes: pgpA (Taqua_02096, A0A554WFA4)
  a 1,2-diacyl-sn-glycero-3-phospho-(1'-sn-glycero-3'-phosphate) + H2O = a 1,2-diacyl-sn-glycero-3-phospho-(1'-sn-glycerol) + phosphate [RHEA:33751]
